Organism: Streptococcus pneumoniae TIGR4
Source: SPNE170187Cyc 17.0 (computationally predicted pathway/genome database)

Reactions in order:
1. N-acetylneuraminate => N-acetyl-D-mannosamine + pyruvate (EC 4.1.3.3)
   enzyme: N-acetylneuraminate lyase, encoded by SP_1676, SP_1329; located in cytoplasm
2. N-acetyl-D-mannosamine + ATP => H+ + N-acetyl-D-mannosamine-6-phosphate + ADP (EC 2.7.1.60)
   enzyme: N-acetylmannosamine kinase, encoded by SP_0668; located in cytoplasm; evidence: computational, PMID 15189570
3. N-acetyl-D-mannosamine-6-phosphate <=> N-acetyl-D-glucosamine-6-phosphate (EC 5.1.3.9)
   enzyme: N-acetylmannosamine-6-phosphate 2-epimerase, encoded by SP_1685, SP_1330; located in cytoplasm

Genes (5): SP_1676, SP_1329, SP_0668, SP_1685, SP_1330

The pathway described above is: N-acetylneuraminate and N-acetylmannosamine degradation

Identifier: PWY0-1324
Pathway class: Sugars Degradation; Amines and Polyamines Degradation
Part of: superpathway of N-acetylglucosamine, N-acetylmannosamine and N-acetylneuraminate degradation
Linked pathways: N-acetyl-D-glucosamine-6-phosphate -> N-acetylglucosamine degradation I
Evidence: computational
